Complex: Predicted complex NMI-RPE-TIGAR
Organism: Homo sapiens
Complex Portal accession: CPX-18624

Components:
1. NMI (N-myc-interactor, UniProt Q13287)
2. RPE (Ribulose-phosphate 3-epimerase, UniProt Q96AT9)
3. TIGAR (Fructose-2,6-bisphosphatase TIGAR, UniProt Q9NQ88)

hu.MAP: huMAP3_13501.1
Evidence: machine learning method evidence used in automatic assertion (ECO:0008004)